# Valine, leucine and isoleucine biosynthesis - Variibacter gotjawalensis
KEGG pathway vgo00290
Organism: Variibacter gotjawalensis (Prokaryotes > Bacteria > Alphaproteobacteria > Variibacter)
Derived from the reference map by orthology, which does not show that the pathway is active here.
Class: Metabolism > Amino acid metabolism

Valine/isoleucine biosynthesis, pyruvate => valine / 2-oxobutanoate => isoleucine (module M00019, complete in this genome)
1. Pyruvate => (S)-2-Acetolactate. (S)-2-Acetolactate + CO2 <=> 2 Pyruvate (R00226, EC 2.2.1.6). Catalysed by acetolactate synthase I/II/III large subunit: ilvB_1 (GJW-30_1_00617), ilvX (GJW-30_1_00821), ilvG_2 (GJW-30_1_00965), ilvI_1 (GJW-30_1_01896), aruI (GJW-30_1_03484); acetolactate synthase I/III small subunit: ilvH (GJW-30_1_01898).
2. (S)-2-Acetolactate <=> 3-Hydroxy-3-methyl-2-oxobutanoic acid (R05071, EC 1.1.1.86). Catalysed by ketol-acid reductoisomerase: ilvC (GJW-30_1_01901).
3. 3-Hydroxy-3-methyl-2-oxobutanoic acid <=> (R)-2,3-Dihydroxy-3-methylbutanoate. (R)-2,3-Dihydroxy-3-methylbutanoate + NADP+ <=> 3-Hydroxy-3-methyl-2-oxobutanoic acid + NADPH + H+ (R04440, EC 1.1.1.86). Catalysed by ketol-acid reductoisomerase: ilvC.
- Alternative to steps 2-3: (S)-2-Acetolactate => (R)-2,3-Dihydroxy-3-methylbutanoate. (R)-2,3-Dihydroxy-3-methylbutanoate + NADP+ <=> (S)-2-Acetolactate + NADPH + H+ (R04439, EC 1.1.1.86). Catalysed by ketol-acid reductoisomerase: ilvC.
4. (R)-2,3-Dihydroxy-3-methylbutanoate => 3-Methyl-2-oxobutanoic acid. (R)-2,3-Dihydroxy-3-methylbutanoate <=> 3-Methyl-2-oxobutanoic acid + H2O (R04441, EC 4.2.1.9). Catalysed by dihydroxy-acid dehydratase: ilvD_1 (GJW-30_1_01727), ilvD_2 (GJW-30_1_02870).
5. 3-Methyl-2-oxobutanoic acid => L-Valine. L-Valine + 2-Oxoglutarate <=> 3-Methyl-2-oxobutanoic acid + L-Glutamate (R01214, EC 2.6.1.42). Catalysed by branched-chain amino acid aminotransferase: ilvE (GJW-30_1_01352).
6. New starting compound: 2-Oxobutanoate => (S)-2-Aceto-2-hydroxybutanoate. Pyruvate + 2-Oxobutanoate <=> (S)-2-Aceto-2-hydroxybutanoate + CO2 (R08648, EC 2.2.1.6). Catalysed by acetolactate synthase I/II/III large subunit: ilvB_1, ilvX, ilvG_2, ilvI_1, aruI; acetolactate synthase I/III small subunit: ilvH.
7. (S)-2-Aceto-2-hydroxybutanoate <=> (R)-3-Hydroxy-3-methyl-2-oxopentanoate (R05069, EC 1.1.1.86). Catalysed by ketol-acid reductoisomerase: ilvC.
8. (R)-3-Hydroxy-3-methyl-2-oxopentanoate <=> (R)-2,3-Dihydroxy-3-methylpentanoate. (R)-2,3-Dihydroxy-3-methylpentanoate + NADP+ <=> (R)-3-Hydroxy-3-methyl-2-oxopentanoate + NADPH + H+ (R05068, EC 1.1.1.86). Catalysed by ketol-acid reductoisomerase: ilvC.
9. (R)-2,3-Dihydroxy-3-methylpentanoate => (S)-3-Methyl-2-oxopentanoic acid. (R)-2,3-Dihydroxy-3-methylpentanoate <=> (S)-3-Methyl-2-oxopentanoic acid + H2O (R05070, EC 4.2.1.9). Catalysed by dihydroxy-acid dehydratase: ilvD_1, ilvD_2.
10. (S)-3-Methyl-2-oxopentanoic acid => L-Isoleucine. L-Isoleucine + 2-Oxoglutarate <=> (S)-3-Methyl-2-oxopentanoic acid + L-Glutamate (R02199, EC 2.6.1.42). Catalysed by branched-chain amino acid aminotransferase: ilvE.

Leucine biosynthesis, 2-oxoisovalerate => 2-oxoisocaproate (module M00432, complete in this genome)
1. 3-Methyl-2-oxobutanoic acid + Acetyl-CoA => alpha-Isopropylmalate. alpha-Isopropylmalate + CoA <=> Acetyl-CoA + 3-Methyl-2-oxobutanoic acid + H2O (R01213, EC 2.3.3.13). Catalysed by 2-isopropylmalate synthase: leuA (GJW-30_1_01914).
2. alpha-Isopropylmalate <=> (2R,3S)-3-Isopropylmalate. alpha-Isopropylmalate <=> 2-Isopropylmaleate + H2O (R03968, EC 4.2.1.33). Catalysed by 3-isopropylmalate/(R)-2-methylmalate dehydratase large subunit: leuC (GJW-30_1_01145); 3-isopropylmalate/(R)-2-methylmalate dehydratase small subunit: leuD (GJW-30_1_01559). Then: (2R,3S)-3-Isopropylmalate <=> 2-Isopropylmaleate + H2O (R04001, EC 4.2.1.33). Catalysed by 3-isopropylmalate/(R)-2-methylmalate dehydratase large subunit: leuC; 3-isopropylmalate/(R)-2-methylmalate dehydratase small subunit: leuD.
3. (2R,3S)-3-Isopropylmalate => 4-Methyl-2-oxopentanoate. (2R,3S)-3-Isopropylmalate + NAD+ <=> (2S)-2-Isopropyl-3-oxosuccinate + NADH + H+ (R04426, EC 1.1.1.85). Catalysed by 3-isopropylmalate dehydrogenase: leuB (GJW-30_1_01246), hicd_1 (GJW-30_1_01448). Then: 4-Methyl-2-oxopentanoate + CO2 <=> (2S)-2-Isopropyl-3-oxosuccinate (R01652). Non-enzymatic.

Isoleucine biosynthesis, pyruvate => 2-oxobutanoate (module M00535, partly present)
1. Pyruvate => (R)-2-Methylmalate. Reaction R07399. No gene is listed for this step.
2. (R)-2-Methylmalate => 2-Methylmaleate. (R)-2-Methylmalate <=> 2-Methylmaleate + H2O (R03896, EC 4.2.1.35). Catalysed by 3-isopropylmalate/(R)-2-methylmalate dehydratase large subunit: leuC; 3-isopropylmalate/(R)-2-methylmalate dehydratase small subunit: leuD.
3. 2-Methylmaleate => D-erythro-3-Methylmalate. 2-Methylmaleate + H2O <=> D-erythro-3-Methylmalate (R03898, EC 4.2.1.35). Catalysed by 3-isopropylmalate/(R)-2-methylmalate dehydratase large subunit: leuC; 3-isopropylmalate/(R)-2-methylmalate dehydratase small subunit: leuD.
4. D-erythro-3-Methylmalate => 2-Oxobutanoate. 2-Oxobutanoate + CO2 + NADH + H+ <=> D-erythro-3-Methylmalate + NAD+ (R00994, EC 1.1.1.85). Catalysed by 3-isopropylmalate dehydrogenase: leuB, hicd_1.

Further reactions
- L-Threonine => 2-Oxobutanoate. L-Threonine <=> 2-Oxobutanoate + Ammonia (R00996, EC 4.3.1.19). Catalysed by threonine dehydratase: tdcB_1 (GJW-30_1_02233), tdcB_2 (GJW-30_1_03131).
- L-Leucine <=> 4-Methyl-2-oxopentanoate. L-Leucine + 2-Oxoglutarate <=> 4-Methyl-2-oxopentanoate + L-Glutamate (R01090, EC 2.6.1.42). Catalysed by branched-chain amino acid aminotransferase: ilvE.

Modules complete in this genome
- Valine/isoleucine biosynthesis, pyruvate => valine / 2-oxobutanoate => isoleucine (M00019)
- Isoleucine biosynthesis, threonine => 2-oxobutanoate => isoleucine (M00570)
- Leucine biosynthesis, 2-oxoisovalerate => 2-oxoisocaproate (M00432)
